Organism: Planotetraspora mira. Proteins placed by automatic annotation (unreviewed entries).

Sub-pathway: IMP from hypoxanthine
Step 1 of 1: hypoxanthine phosphoribosyltransferase (EC 2.4.2.8). Genes: Pmi06nite_46370 (A0A8J3TQF5)
  IMP + diphosphate = hypoxanthine + 5-phospho-alpha-D-ribose 1-diphosphate [RHEA:17973]
  GMP + diphosphate = guanine + 5-phospho-alpha-D-ribose 1-diphosphate [RHEA:25424]

Pathway: IMP biosynthesis via salvage pathway (purine metabolism) in Planotetraspora mira.
